Organism: Petunia axillaris
Source: MapMan bin assignment (PLAZA 5.0)

Genes assigned to this bin (2):
- Peaxi162Scf00570g00116
- Peaxi162Scf00043g02923

MapMan bin: RNA processing > pre-mRNA splicing > U2-type-intron-specific major spliceosome > U1 small nuclear ribonucleoprotein particle (snRNP) > accessory protein activities > pre-mRNA-processing protein (PRP39)
Identifier: 16.2.1.1.5.3
Parent bin: RNA processing > pre-mRNA splicing > U2-type-intron-specific major spliceosome > U1 small nuclear ribonucleoprotein particle (snRNP) > accessory protein activities
